A KEGG organism pathway
Organism: Nonomuraea coxensis (Prokaryotes > Bacteria > Actinomycetota > Nonomuraea)
The steps and any description are KEGG's general ones. This genome's genes are matched to them by orthology.

Reactions
  3-Hydroxy-3-(4-methylpent-3-en-1-yl)glutaryl-CoA => 7-Methyl-3-oxo-6-octenoyl-CoA. 3-Hydroxy-3-(4-methylpent-3-en-1-yl)glutaryl-CoA <=> 7-Methyl-3-oxo-6-octenoyl-CoA + Acetate (R08090, EC 4.1.3.4). Catalysed by hydroxymethylglutaryl-CoA lyase: yngG1 (Nocox_12500), yngG2 (Nocox_29020).
  7-Methyl-3-oxo-6-octenoyl-CoA => 5-Methylhex-4-enoyl-CoA. 7-Methyl-3-oxo-6-octenoyl-CoA + CoA <=> 5-Methylhex-4-enoyl-CoA + Acetyl-CoA (R08091, EC 2.3.1.16). Catalysed by acetyl-CoA acyltransferase: pcaF1 (Nocox_04060), paaJ1 (Nocox_09745), pcaF2 (Nocox_20905), paaJ3 (Nocox_30035), fadA1 (Nocox_35545).
  (2E)-5-Methylhexa-2,4-dienoyl-CoA => 3-Hydroxy-5-methylhex-4-enoyl-CoA. (2E)-5-Methylhexa-2,4-dienoyl-CoA + H2O <=> 3-Hydroxy-5-methylhex-4-enoyl-CoA (R08093, EC 4.2.1.17). Catalysed by enoyl-CoA hydratase: echA5 (Nocox_35370), paaF3 (Nocox_36230).
  5-Methyl-3-oxo-4-hexenoyl-CoA => 3-Methylcrotonyl-CoA. 5-Methyl-3-oxo-4-hexenoyl-CoA + CoA <=> 3-Methylcrotonyl-CoA + Acetyl-CoA (R08095, EC 2.3.1.16). Catalysed by acetyl-CoA acyltransferase: pcaF1, paaJ1, pcaF2, paaJ3, fadA1.
  cis-2-Methyl-5-isopropylhexa-2,5-dienoyl-CoA => 3-Hydroxy-2,6-dimethyl-5-methylene-heptanoyl-CoA. cis-2-Methyl-5-isopropylhexa-2,5-dienoyl-CoA + H2O <=> 3-Hydroxy-2,6-dimethyl-5-methylene-heptanoyl-CoA (R06411, EC 4.2.1.17). Catalysed by enoyl-CoA hydratase: echA5, paaF3.
  trans-2-Methyl-5-isopropylhexa-2,5-dienoyl-CoA => 3-Hydroxy-2,6-dimethyl-5-methylene-heptanoyl-CoA. trans-2-Methyl-5-isopropylhexa-2,5-dienoyl-CoA + H2O <=> 3-Hydroxy-2,6-dimethyl-5-methylene-heptanoyl-CoA (R06412, EC 4.2.1.17). Catalysed by enoyl-CoA hydratase: echA5, paaF3.

Name of this pathway: Pinene, camphor and geraniol degradation - Nonomuraea coxensis
KEGG pathway ncx00907
Class: Metabolism > Metabolism of terpenoids and polyketides
